# Cell wall organisation > cell wall proteins > expansin activities

Organism: Populus trichocarpa
Source: MapMan bin assignment (PLAZA 5.0)

Cell wall organisation > cell wall proteins > expansin activities > alpha-class expansin (28):
Potri.003G223501 LOC7493991 LOC7487259 LOC7478823 LOC7481578 LOC7467888 LOC7483221 LOC7463044 LOC7482584 LOC7467552 LOC18094430 LOC7468085 LOC7460697 LOC18098171 LOC7496906 LOC18095598 LOC7481679 LOC7468796 LOC7468803 LOC18106544 LOC7465161 LOC7493590 LOC7481534 LOC7495984 LOC7489684
LOC7459236 LOC7458137 LOC7485701

Cell wall organisation > cell wall proteins > expansin activities > alpha-like-class expansin (2):
LOC7470432, LOC7472089

Cell wall organisation > cell wall proteins > expansin activities > beta-class expansin (2):
LOC18108571, LOC7497378

Cell wall organisation > cell wall proteins > expansin activities > beta-like-class expansin (4):
LOC18094559, LOC18096890, LOC18096925, Potri.001G147200

Identifier: 21.4.2
Parent bin: Cell wall organisation > cell wall proteins
Child terms with annotated genes: Cell wall organisation > cell wall proteins > expansin activities > alpha-class expansin (28); Cell wall organisation > cell wall proteins > expansin activities > alpha-like-class expansin (2); Cell wall organisation > cell wall proteins > expansin activities > beta-class expansin (2); Cell wall organisation > cell wall proteins > expansin activities > beta-like-class expansin (4)
